Organism: Laceyella sacchari FBKL4.010, genome GCA_002893785.1 (Bacilli); 10 of 11 orthologous groups of one pathway present.

- IlvA, Threonine deaminase (COG1171; EC 4.3.1.19): C1X05_10185 (AUS10446.1, 419 aa)
- IlvB, Acetolactate synthase large subunit (COG0028; EC 2.2.1.6): C1X05_10200 (AUS09165.1, 568 aa)
- IlvH, Acetolactate synthase small subunit (COG0440; EC 2.2.1.6): C1X05_10195 (AUS09164.1, 81 aa)
- IlvC, Ketol-acid reductoisomerase (COG0059; EC 1.1.1.86): C1X05_10190 (AUS09163.1, 328 aa)
- IlvD, Dihydroxyacid dehydratase (COG0129; EC 4.2.1.9): C1X05_10180 (AUS09162.1, 560 aa)
- LeuA, Isopropylmalate synthase (COG0119; EC 2.3.3.13): C1X05_06225 (AUS08465.1, 515 aa), C1X05_11375 (AUS09358.1, 305 aa)
- LeuC, 3-isopropylmalate dehydratase large subunit (COG0065; EC 4.2.1.33): C1X05_06235 (AUS08467.1, 472 aa)
- LeuD, 3-isopropylmalate dehydratase small subunit (COG0066; EC 4.2.1.33): C1X05_06240 (AUS08468.1, 208 aa)
- IlvE, Branched-chain amino acid aminotransferase (COG0115; EC 2.6.1.42): C1X05_00935 (AUS07558.1, 291 aa), C1X05_06220 (AUS08464.1, 299 aa), C1X05_06465 (AUS08507.1, 284 aa)
- AspB, Alanine aminotransferase (COG0436; EC 2.6.1.2): C1X05_05920 (AUS08411.1, 409 aa), C1X05_08380 (AUS08858.1, 394 aa), C1X05_09100 (AUS08985.1, 397 aa), C1X05_12320 (AUS09523.1, 395 aa)
Not found in this genome: TyrB (COG1448)

Pathway or system: Isoleucine, leucine, valine biosynthesis.
